APEX1-Independent Resolution of AP Sites via the Single Nucleotide Replacement Pathway

Organism: Danio rerio
Source: Reactome R-DRE-5649702; GO: base-excision repair, gap-filling (GO:0006287)

Inferred computationally, by protein orthology, from the curated human pathway; names of forms and residue numbers follow that pathway's proteins.

Evidence (PubMed): 15260972, 11163244, 16982218

Parent pathway: Resolution of Abasic Sites (AP sites)

Steps in order:

Step 1. NEIL1,NEIL2 displace OGG1 from AP-dsDNA
Inputs: NEIL1 + OGG1:AP-dsDNA
Outputs: OGG1 + NEIL1:AP-dsDNA
Takes place in: nucleoplasm
Where:
  OGG1:AP-dsDNA = complex of OGG1, Ghost homologue of AP-dsDNA
  NEIL1:AP-dsDNA = complex of NEIL1, Ghost homologue of AP-dsDNA
Evidence (PubMed): 15260972, 11904416, 12097317
Follows, from another pathway: Excision of 8-oxoguanine by OGG1 glycosylase (in Cleavage of the damaged purine); Excision of FapyG by OGG1 glycosylase (in Cleavage of the damaged pyrimidine)
Leads to: step 2

Step 2. NEIL1,NEIL2 incises DNA strand 5' to the AP site
Inputs: NEIL1:AP-dsDNA
Outputs: NEIL1,NEIL2:SSB(3'Pi-5'dRP)-dsDNA
Takes place in: nucleoplasm
Catalyst: NEIL1:AP-dsDNA, DNA-(apurinic or apyrimidinic site) endonuclease activity (active unit: NEIL1) (EC 4.2.99.18)
Where:
  NEIL1,NEIL2:SSB(3'Pi-5'dRP)-dsDNA = complex of NEIL1, Ghost homologue of SSB(3'Pi-5'dRP)-dsDNA
Evidence (PubMed): 15260972, 16982218
Follows, from another pathway: NEIL1 cleaves DHU from damaged DNA (in Cleavage of the damaged pyrimidine); NEIL1 cleaves FapyA from damaged DNA (in Cleavage of the damaged pyrimidine); NEIL1 cleaves FapyG from damaged DNA (in Cleavage of the damaged pyrimidine)
Leads to: step 3

Step 3. NEIL1,NEIL2 recruits POLB to incised AP site
Inputs: POLB + NEIL1,NEIL2:SSB(3'Pi-5'dRP)-dsDNA
Outputs: NEIL1:NEIL2:POLB:SSB(3'Pi-5'dRP)-dsDNA
Takes place in: nucleoplasm
Where:
  NEIL1:NEIL2:POLB:SSB(3'Pi-5'dRP)-dsDNA = complex of POLB, NEIL1,NEIL2:SSB(3'Pi-5'dRP)-dsDNA
Evidence (PubMed): 15260972, 16982218
Leads to: step 4

Step 4. POLB excises the NEIL1,NEIL2-bound AP site (5'dRP)
Inputs: NEIL1:NEIL2:POLB:SSB(3'Pi-5'dRP)-dsDNA
Outputs: NEIL1,NEIL2:POLB:SSB(3'Pi)-gap-dsDNA + SUGP
Takes place in: nucleoplasm
Catalyst: NEIL1:NEIL2:POLB:SSB(3'Pi-5'dRP)-dsDNA, DNA-(apurinic or apyrimidinic site) endonuclease activity (active unit: POLB) (EC 4.2.99.18)
Where:
  NEIL1,NEIL2:POLB:SSB(3'Pi)-gap-dsDNA = complex of POLB, Ghost homologue of SSB(3'Pi)-gap-dsDNA, NEIL1
  SUGP = phospho sugar
Evidence (PubMed): 15260972, 16982218
Leads to: step 5

Step 5. LIG3:XRCC1 and PNKP bind NEIL1,NEIL2:POLB:SSB(3'Pi)-gap-dsDNA
Inputs: LIG3:XRCC1 + NEIL1,NEIL2:POLB:SSB(3'Pi)-gap-dsDNA + PNKP
Outputs: NEIL1,NEIL2:PNKP:POLB:LIG3:XRCC1:SSB(3'Pi)-gap-dsDNA
Takes place in: nucleoplasm
Where:
  LIG3:XRCC1 = complex of LIG3, XRCC1
  NEIL1,NEIL2:PNKP:POLB:LIG3:XRCC1:SSB(3'Pi)-gap-dsDNA = complex of LIG3:XRCC1, NEIL1,NEIL2:POLB:SSB(3'Pi)-gap-dsDNA, PNKP
Evidence (PubMed): 15260972, 11163244, 16982218
Leads to: step 6

Step 6. PNKP hydrolyzes the terminal 3'Pi at the NEIL1,NEIL2-generated single strand break (SSB)
Inputs: NEIL1,NEIL2:PNKP:POLB:LIG3:XRCC1:SSB(3'Pi)-gap-dsDNA + H2O
Outputs: NEIL1,NEIL2:POLB:LIG3:XRCC1:PNKP:SSB-gap-dsDNA + Pi
Takes place in: nucleoplasm
Catalyst: NEIL1,NEIL2:PNKP:POLB:LIG3:XRCC1:SSB(3'Pi)-gap-dsDNA, polynucleotide 3'-phosphatase activity (active unit: PNKP) (EC 3.1.3.32)
Where:
  NEIL1,NEIL2:POLB:LIG3:XRCC1:PNKP:SSB-gap-dsDNA = complex of POLB, LIG3:XRCC1, Ghost homologue of SSB-gap-dsDNA, PNKP, NEIL1
Evidence (PubMed): 15260972, 11163244, 16982218
Leads to: step 7

Step 7. POLB incorporates a single nucleotide in place of excised AP residue in NEIL1,NEIL2-mediated AP site resolution
Inputs: NEIL1,NEIL2:POLB:LIG3:XRCC1:PNKP:SSB-gap-dsDNA + dNTP
Outputs: PPi + NEIL1,NEIL2:PNKP:POLB:LIG3:XRCC1:SSB-dsDNA
Takes place in: nucleoplasm
Catalyst: NEIL1,NEIL2:POLB:LIG3:XRCC1:PNKP:SSB-gap-dsDNA, DNA-directed DNA polymerase activity (active unit: POLB) (EC 2.7.7.7)
Where:
  dNTP = 2'-deoxyribonucleoside triphosphate
  NEIL1,NEIL2:PNKP:POLB:LIG3:XRCC1:SSB-dsDNA = complex of POLB, LIG3:XRCC1, PNKP, Ghost homologue of SSB-dsDNA, NEIL1
Evidence (PubMed): 15260972, 16982218
Leads to: step 8

Step 8. LIG3 ligates NEIL1,NEIL2-generated single strand break
Inputs: NEIL1,NEIL2:PNKP:POLB:LIG3:XRCC1:SSB-dsDNA
Outputs: NEIL1,NEIL2:PNKP:POLB:LIG3:XRCC1:dsDNA
Takes place in: nucleoplasm
Catalyst: NEIL1,NEIL2:PNKP:POLB:LIG3:XRCC1:SSB-dsDNA, DNA ligase activity (active unit: LIG3) (EC 6.5.1)
Where:
  NEIL1,NEIL2:PNKP:POLB:LIG3:XRCC1:dsDNA = complex of POLB, LIG3:XRCC1, PNKP, Ghost homologue of dsDNA, NEIL1
Evidence (PubMed): 15260972, 16982218

Members (6): lig3, neil1, ogg1, pnkp, polb, xrcc1